Organism: Rattus norvegicus (translated from human by orthology)

Regulation collected from pathway and interaction resources:
Signalling regulators without a cited paper, each acts on [this gene product]: Cdk2 [HPRD, PhosphoSite, iPTMnet, phosphoELM]
A0A0G2JSI8 regulates transcription of [this gene product] [HTRIdb; PMID 20610535]
Esr1 regulates transcription of [this gene product] [HTRIdb; PMID 18414489]
Binding partners, no direction known: Dock7 [HINT, IntAct; PMID 24255178, 29467281, 33961781, 35271311]; Myo6 [HINT, IntAct; PMID 29467281, 35271311]; Pih1d1 [HINT, HuRI; PMID 33961781]

Target: Lrch3
Identifier: M0R9W9